Cobalamine/B12 biosynthesis in Dyadobacter fermentans DSM 18053

Genome GCF_000023125.1 (Bacteroidota); 9 of 24 orthologous groups present.

- CysG, Uroporphyrinogen-III C-methyltransferase (COG0007; EC 2.1.1.107): DFER_RS10135 (WP_015811534.1, 252 aa), DFER_RS12935 (WP_015812086.1, 257 aa)
  uroporphyrinogen III + 2 S-adenosyl-L-methionine = precorrin-2 + 2 S-adenosyl-L-homocysteine + H(+)
- CobB, Cobyrinic acid a,c-diamide synthase (COG1797; EC 6.3.5.9;EC6.3.5.11): DFER_RS26765 (WP_143828821.1, 462 aa)
  hydrogenobyrinate + 2 L-glutamine + 2 ATP + 2 H2O = hydrogenobyrinate a,c-diamide + 2 L-glutamate + 2 ADP + 2 phosphate + 2 H(+); cob(II)yrinate + 2 L-glutamine + 2 ATP + 2 H2O = cob(II)yrinate a,c diamide + 2 L-glutamate + 2 ADP + 2 phosphate + 2 H(+)
- CobN, Cobalamin biosynthesis protein CobN, Mg-chelatase (COG1429; EC 6.6.1.2): DFER_RS26770 (WP_015814801.1, 1426 aa)
  hydrogenobyrinate a,c-diamide + Co(2+) + ATP + H2O = cob(II)yrinate a,c diamide + ADP + phosphate + 5 H(+)
- PduO, Cob(II)alamin adenosyltransferase (COG2096; EC 2.5.1.17): DFER_RS16345 (WP_015812759.1, 186 aa), DFER_RS26800 (WP_015814807.1, 194 aa)
  (1) 2 cob(II)alamin + reduced [electron-transfer flavoprotein] + 2 ATP = 2 adenosylcob(III)alamin + 2 triphosphate + oxidized [electron-transfer flavoprotein] + 3 H(+). (2) 2 cob(II)yrinate a,c diamide + reduced [electron-transfer flavoprotein] + 2 ATP = 2 adenosylcob(III)yrinate a,c-diamide + 2 triphosphate + oxidized [electron-transfer flavoprotein] + 3 H(+)
- CobQ, Cobyric acid synthase (COG1492; EC 6.3.5.10): DFER_RS26780 (WP_229206125.1, 482 aa)
  adenosylcob(III)yrinate a,c-diamide + 4 L-glutamine + 4 ATP + 4 H2O = adenosylcob(III)yrate + 4 L-glutamate + 4 ADP + 4 phosphate + 4 H(+)
- CbiB, Cobalamin biosynthesis protein CobD/CbiB (COG1270; EC 6.3.1.10): DFER_RS26790 (WP_041735547.1, 313 aa)
  (1) (R)-1-aminopropan-2-yl phosphate + adenosylcob(III)yrate + ATP = adenosylcob(III)inamide phosphate + ADP + phosphate + H(+). (2) (R)-1-aminopropan-2-ol + adenosylcob(III)yrate + ATP = adenosylcob(III)inamide + ADP + phosphate + H(+)
- CobU, Adenosyl cobinamide kinase/adenosyl cobinamide phosphate guanylyltransferase (COG2087; EC 2.7.7.62;EC 2.7.1.156): DFER_RS26805 (WP_015814808.1, 170 aa)
  adenosylcob(III)inamide phosphate + GTP + H(+) = adenosylcob(III)inamide-GDP + diphosphate; (1) adenosylcob(III)inamide + GTP = adenosylcob(III)inamide phosphate + GDP + H(+). (2) adenosylcob(III)inamide + ATP = adenosylcob(III)inamide phosphate + ADP + H(+)
- CobS, Cobalamin synthase CobS (adenosylcobinamide-GDP ribazoletransferase) (COG0368; EC 2.7.8.26): DFER_RS26815 (WP_015814810.1, 261 aa)
  (1) alpha-ribazole + adenosylcob(III)inamide-GDP = adenosylcob(III)alamin + GMP + H(+). (2) alpha-ribazole 5'-phosphate + adenosylcob(III)inamide-GDP = adenosylcob(III)alamin 5'-phosphate + GMP + H(+)
- CobT, NaMN:DMB phosphoribosyltransferase (COG2038; EC 2.4.2.21): DFER_RS26810 (WP_015814809.1, 342 aa)
  5,6-dimethylbenzimidazole + nicotinate beta-D-ribonucleotide = alpha-ribazole 5'-phosphate + nicotinate + H(+)
Not found in this genome: CobF (COG2243), CobJ (COG1010), CobM (COG2875), CobK (COG2099), CobL (COG2241), CobL (COG2242), CobH (COG2082), CobT2 (COG4547), BtuR (COG2109), CobY (COG2266), CbiK (COG4822), SirB (COG2138), CbiG (COG2073), CbiD (COG1903), CbiZ (COG1865)
